Organism: Actinomycetospora cinnamomea. Proteins placed by automatic annotation (unreviewed entries).

Member: glycerol-3-phosphate dehydrogenase [NAD(P)(+)] (EC 1.1.1.94); glycerol-3-phosphate dehydrogenase (NAD(+)) (EC 1.1.1.8). Genes: gpsA (C8D89_101424, A0A2U1FQY3)
  sn-glycerol 3-phosphate + NAD(+) = dihydroxyacetone phosphate + NADH + H(+) [RHEA:11092]
  sn-glycerol 3-phosphate + NADP(+) = dihydroxyacetone phosphate + NADPH + H(+) [RHEA:11096]

Pathway: glycerophospholipid metabolism (membrane lipid metabolism) in Actinomycetospora cinnamomea.
